Betaine biosynthesis via choline pathway in Setaria italica

Class: Amine and polyamine biosynthesis. Proteins placed by automatic annotation (unreviewed entries).

Sub-pathway: betaine aldehyde from choline (monooxygenase route)
Step 1 of 1: choline monooxygenase (EC 1.14.15.7). Genes: LOC101767591 (K3XX98)
  choline + 2 reduced [2Fe-2S]-[ferredoxin] + O2 + 2 H(+) = betaine aldehyde hydrate + 2 oxidized [2Fe-2S]-[ferredoxin] + H2O [RHEA:17769]
